Phenylalanine metabolism - Moraxella ovis
KEGG pathway moi00360
Organism: Moraxella ovis (Prokaryotes > Bacteria > other Gammaproteobacteria > Moraxella)
Genes are placed on KEGG's reference pathway by orthology. The organism may not use every step.
Class: Metabolism > Amino acid metabolism

[Reactions]
* (3S)-3-Hydroxyadipyl-CoA => 3-Oxoadipyl-CoA. (3S)-3-Hydroxyadipyl-CoA + NAD+ <=> 3-Oxoadipyl-CoA + NADH + H+ (R06941, EC 1.1.1.157). Catalysed by 3-hydroxybutyryl-CoA dehydrogenase: MOVS_08050.
* Phenylpyruvate <=> L-Phenylalanine. L-Phenylalanine + 2-Oxoglutarate <=> Phenylpyruvate + L-Glutamate (R00694, EC 2.6.1.57, 2.6.1.9). Catalysed by histidinol-phosphate aminotransferase: MOVS_01045; aromatic-amino-acid transaminase: MOVS_00245.
* D-Phenylalanine => Phenylpyruvate. D-Phenylalanine + H2O + Quinone <=> Phenylpyruvate + Ammonia + Hydroquinone (R01374, EC 1.4.5.1). Catalysed by D-amino-acid dehydrogenase: MOVS_00040, MOVS_09030.
* L-Phenylalanine => 2-Phenylacetamide. L-Phenylalanine + Oxygen <=> 2-Phenylacetamide + CO2 (R00698, EC 1.11.1.21). Catalysed by catalase-peroxidase: MOVS_07960.
